Organism: Durio zibethinus
Source: MapMan bin assignment (PLAZA 5.0)

Genes assigned to this bin (1):
- Duzib133G0563

MapMan bin: Redox homeostasis > ascorbate-based redox regulation > ascorbate metabolism > L-galactose biosynthesis pathway > phosphomannomutase (PMM)
Identifier: 10.5.6.1.2
Parent bin: Redox homeostasis > ascorbate-based redox regulation > ascorbate metabolism > L-galactose biosynthesis pathway
